vitamin E biosynthesis (tocopherols)

Organism: Oryza nivara
Source: OnivaraCyc enzyme list, placed on PMN pathways by enzyme name (computationally predicted pathway/genome database)

Reactions in order:
1. 3-(4-hydroxyphenyl)pyruvate + dioxygen => CO2 + homogentisate (EC 1.13.11.27; 4-HYDROXYPHENYLPYRUVATE-DIOXYGENASE-RXN)
   enzyme: 4-hydroxyphenylpyruvate dioxygenase, encoded by ONIVA02G05420
2. H+ + homogentisate + phytyl diphosphate => 2-methyl-6-phytyl-1,4-benzoquinol + CO2 + diphosphate (EC 2.5.1.115; RXN-2541)
   enzyme: homogentisate phytyltransferase, encoded by ONIVA01G24480, ONIVA01G24500, ONIVA07G18050
3. S-adenosyl-L-methionine + 2-methyl-6-phytyl-1,4-benzoquinol => H+ + 2,3-dimethyl-6-phytyl-1,4-benzoquinol + S-adenosyl-L-homocysteine (EC 2.1.1.295; RXN-2542)
   enzyme: 2-methyl-6-phytyl-1,4-benzoquinone methyltransferase, encoded by ONIVA12G17780, ONIVA08G15300, ONIVA07G03790
4. 2,3-dimethyl-6-phytyl-1,4-benzoquinol => γ-tocopherol (EC 5.5.1.24; RXN-2543)
   enzyme: gamma-tocopherol cyclase, encoded by ONIVA05G03720
5. S-adenosyl-L-methionine + γ-tocopherol => H+ + S-adenosyl-L-homocysteine + α-tocopherol (EC 2.1.1.95; TOCOPHEROL-O-METHYLTRANSFERASE-RXN)
   enzyme: gamma-tocopherol methyltransferase, encoded by ONIVA12G04360, ONIVA10G21680, ONIVA08G01350, ONIVA03G20020, ONIVA02G31940
6. 2-methyl-6-phytyl-1,4-benzoquinol => δ-tocopherol (EC 5.5.1.24; RXN-2561)
   enzyme: delta-tocopherol cyclase, encoded by ONIVA05G03720
   follows step 2
7. S-adenosyl-L-methionine + δ-tocopherol => H+ + β-tocopherol + S-adenosyl-L-homocysteine (EC 2.1.1.95; RXN-2562)
   enzyme: delta-tocopherol methyltransferase, encoded by ONIVA12G04360, ONIVA10G21680, ONIVA08G01350, ONIVA03G20020, ONIVA02G31940

Genes (13): ONIVA02G05420, ONIVA01G24480, ONIVA01G24500, ONIVA07G18050, ONIVA12G17780, ONIVA08G15300, ONIVA07G03790, ONIVA05G03720, ONIVA12G04360, ONIVA10G21680, ONIVA08G01350, ONIVA03G20020, ONIVA02G31940

Identifier: PWY-1422
Synonyms: tocopherol biosynthesis
Pathway class: Vitamin Biosynthesis; Quinol and Quinone Biosynthesis
Evidence in the reference record: computational

Summary (from the reference record of this pathway):
Vitamin E refers to a collection of tocopherols including alpha-, beta-, gamma-, and delta-tocopherols which differ only in the number and position of methyl groups on the chromanol ring. Tocopherols are essential dietary components for humans and animals and act primarily as antioxidants. As for plants, they are proposed to be involved in the protection of chloroplast lipids and chlorophylls against oxidative damages. Alpha-tocopherol has been shown with the highest vitamin E activity. Tocopherols are synthesized only by photosynthetic organisms. Genes of all the pathway enzymes have been cloned from Arabidopsis.
